# Cysteine and methionine metabolism - Phanerochaete carnosa
KEGG pathway pco00270
Organism: Phanerochaete carnosa (Eukaryotes > Fungi > Basidiomycetes > Agaricomycetes)
Projected from a reference pathway through KEGG orthologs, so not all of it need apply to this organism.
Class: Metabolism > Amino acid metabolism

Cysteine and methionine are sulfur-containing amino acids. Cysteine is synthesized from serine through different pathways in different organism groups. In bacteria and plants, cysteine is converted from serine (via acetylserine) by transfer of hydrogen sulfide. In animals, methionine-derived homocysteine is used as sulfur source and its condensation product with serine (cystathionine) is converted to cysteine. Cysteine is metabolized to pyruvate in multiple routes. Methionine is an essential amino acid, which animals cannot synthesize. In bacteria and plants, methionine is synthesized from aspartate. S-Adenosylmethionine (SAM), synthesized from methionine and ATP, is a methyl group donor in many important transfer reactions including DNA methylation for regulation of gene expression. SAM may also be used to regenerate methionine in the methionine salvage pathway.

[Methionine degradation (module M00035, complete in this genome)]
Step 1: L-Methionine => S-Adenosyl-L-methionine. Orthophosphate + Diphosphate + S-Adenosyl-L-methionine <=> ATP + L-Methionine + H2O (R00177, EC 2.5.1.6). Catalysed by S-adenosylmethionine synthetase: PHACADRAFT_258235.
Step 2: S-Adenosyl-L-methionine => S-Adenosyl-L-homocysteine. S-Adenosyl-L-methionine + DNA cytosine <=> S-Adenosyl-L-homocysteine + 5-Methylcytosine in DNA (R04858, EC 2.1.1.37). Catalysed by DNA (cytosine-5)-methyltransferase 1: PHACADRAFT_204683, PHACADRAFT_184079, PHACADRAFT_184086.
Step 3: S-Adenosyl-L-homocysteine => L-Homocysteine. S-Adenosyl-L-homocysteine + H2O <=> Adenosine + L-Homocysteine (R00192, EC 3.13.2.1). Catalysed by adenosylhomocysteinase: PHACADRAFT_253729.
Step 4: L-Serine + L-Homocysteine => L-Cystathionine. L-Serine + L-Homocysteine <=> L-Cystathionine + H2O (R01290, EC 4.2.1.22). Catalysed by cystathionine beta-synthase: PHACADRAFT_264423.

[Methionine biosynthesis, aspartate => homoserine => methionine (module M00017, partly present)]
Step 1: L-Aspartate => 4-Phospho-L-aspartate. ATP + L-Aspartate <=> ADP + 4-Phospho-L-aspartate (R00480, EC 2.7.2.4). Catalysed by aspartate kinase: PHACADRAFT_253569.
Step 2: 4-Phospho-L-aspartate => L-Aspartate 4-semialdehyde. L-Aspartate 4-semialdehyde + Orthophosphate + NADP+ <=> 4-Phospho-L-aspartate + NADPH + H+ (R02291, EC 1.2.1.11). Catalysed by aspartate-semialdehyde dehydrogenase: PHACADRAFT_250699.
Step 3: L-Aspartate 4-semialdehyde <=> L-Homoserine. L-Homoserine + NAD+ <=> L-Aspartate 4-semialdehyde + NADH + H+ (R01773, EC 1.1.1.3). Catalysed by homoserine dehydrogenase: PHACADRAFT_251213. Alternatively: L-Homoserine + NADP+ <=> L-Aspartate 4-semialdehyde + NADPH + H+ (R01775, EC 1.1.1.3). Catalysed by homoserine dehydrogenase: PHACADRAFT_251213.
Step 4: L-Homoserine <=> O-Succinyl-L-homoserine. Succinyl-CoA + L-Homoserine <=> CoA + O-Succinyl-L-homoserine (R01777, EC 2.3.1.46). Catalysed by homoserine O-acetyltransferase/O-succinyltransferase: PHACADRAFT_246684.
Step 5: O-Succinyl-L-homoserine => L-Cystathionine. O-Succinyl-L-homoserine + L-Cysteine <=> L-Cystathionine + Succinate (R03260, EC 2.5.1.48). Catalysed by cystathionine gamma-synthase: PHACADRAFT_115737, PHACADRAFT_88834, PHACADRAFT_137003.
Step 6: From the product of step 3: L-Homoserine => O-Phospho-L-homoserine. ATP + L-Homoserine <=> ADP + O-Phospho-L-homoserine (R01771, EC 2.7.1.39). Catalysed by homoserine kinase: PHACADRAFT_184102.
Step 7: O-Phospho-L-homoserine => L-Cystathionine. Reaction R13363. No gene is listed for this step.
Step 8: L-Cystathionine => L-Homocysteine. Reaction R01286. No gene is listed for this step.
Step 9: L-Homocysteine => L-Methionine. 5-Methyltetrahydropteroyltri-L-glutamate + L-Homocysteine <=> Tetrahydropteroyltri-L-glutamate + L-Methionine (R04405, EC 2.1.1.14). Catalysed by 5-methyltetrahydropteroyltriglutamate--homocysteine methyltransferase: PHACADRAFT_249479.

[Further reactions]
* S-Adenosyl-L-methionine => S-Adenosylmethioninamine. S-Adenosyl-L-methionine + H+ <=> S-Adenosylmethioninamine + CO2 (R00178, EC 4.1.1.50). Catalysed by S-adenosylmethionine decarboxylase: PHACADRAFT_258147.
* S-Adenosylmethioninamine => 5'-Methylthioadenosine. S-Adenosylmethioninamine + Putrescine <=> 5'-Methylthioadenosine + Spermidine (R01920, EC 2.5.1.16). Catalysed by spermidine synthase / saccharopine dehydrogenase (NADP+, L-glutamate-forming): PHACADRAFT_187523, PHACADRAFT_262714.
* 5'-Methylthioadenosine => S-Methyl-5-thio-D-ribose 1-phosphate. 5'-Methylthioadenosine + Orthophosphate <=> Adenine + S-Methyl-5-thio-D-ribose 1-phosphate (R01402, EC 2.4.2.28). Catalysed by 5'-methylthioadenosine phosphorylase: PHACADRAFT_261036, PHACADRAFT_205131.
* S-Methyl-5-thio-D-ribose 1-phosphate <=> S-Methyl-5-thio-D-ribulose 1-phosphate (R04420, EC 5.3.1.23). Catalysed by methylthioribose-1-phosphate isomerase: PHACADRAFT_162899.
* 1,2-Dihydroxy-5-(methylthio)pent-1-en-3-one => 4-Methylthio-2-oxobutanoic acid. 1,2-Dihydroxy-5-(methylthio)pent-1-en-3-one + Oxygen <=> 4-Methylthio-2-oxobutanoic acid + Formate (R07364, EC 1.13.11.54). Catalysed by 1,2-dihydroxy-3-keto-5-methylthiopentene dioxygenase: PHACADRAFT_258169.
* L-Cystathionine <=> L-Cysteine. L-Cystathionine + H2O <=> L-Cysteine + Ammonia + 2-Oxobutanoate (R01001, EC 4.4.1.1). Catalysed by cystathionine gamma-lyase: PHACADRAFT_254186.
* O-Acetyl-L-serine + Hydrogen sulfide => L-Cysteine. O-Acetyl-L-serine + Hydrogen sulfide <=> L-Cysteine + Acetate (R00897, EC 2.5.1.47). Catalysed by cysteine synthase: PHACADRAFT_147089; O-acetylhomoserine/O-acetylserine sulfhydrylase: PHACADRAFT_263268, PHACADRAFT_158417, PHACADRAFT_261900, PHACADRAFT_124512.
* 1,2-Dihydroxy-5-(methylthio)pent-1-en-3-one => 3-(Methylthio)propanoate. 1,2-Dihydroxy-5-(methylthio)pent-1-en-3-one + Oxygen <=> 3-(Methylthio)propanoate + Formate + CO (R07363, EC 1.13.11.53). Catalysed by 1,2-dihydroxy-3-keto-5-methylthiopentene dioxygenase: PHACADRAFT_258169.
* L-Homocysteine => L-Methionine. S-Methyl-L-methionine + L-Homocysteine <=> 2 L-Methionine (R11063, EC 2.1.1.10). Catalysed by homocysteine S-methyltransferase: PHACADRAFT_254607.
* L-Homoserine => O-Acetyl-L-homoserine. Acetyl-CoA + L-Homoserine <=> CoA + O-Acetyl-L-homoserine (R01776, EC 2.3.1.31). Catalysed by homoserine O-acetyltransferase/O-succinyltransferase: PHACADRAFT_246684.
* O-Acetyl-L-homoserine => L-Homocysteine. O-Acetyl-L-homoserine + Thiosulfate + Thioredoxin + H+ <=> L-Homocysteine + Sulfite + Thioredoxin disulfide + Acetate (R02026). Catalysed by cystathionine gamma-synthase: PHACADRAFT_115737, PHACADRAFT_88834, PHACADRAFT_137003.
* O-Acetyl-L-homoserine => L-Cystathionine. O-Acetyl-L-homoserine + L-Cysteine <=> L-Cystathionine + Acetate (R03217, EC 2.5.1.48). Catalysed by cystathionine gamma-synthase: PHACADRAFT_115737, PHACADRAFT_88834, PHACADRAFT_137003.
* O-Succinyl-L-homoserine => 2-Oxobutanoate. O-Succinyl-L-homoserine + H2O <=> 2-Oxobutanoate + Succinate + Ammonia (R00999, EC 2.5.1.48). Catalysed by cystathionine gamma-synthase: PHACADRAFT_115737, PHACADRAFT_88834, PHACADRAFT_137003.
* 2-Oxobutanoate <=> (S)-2-Aminobutanoate. (S)-2-Aminobutanoate + 2-Oxoglutarate <=> 2-Oxobutanoate + L-Glutamate (R10991, EC 2.6.1.42). Catalysed by branched-chain amino acid aminotransferase: PHACADRAFT_246709, PHACADRAFT_247124.
* (S)-2-Aminobutanoate => gamma-L-Glutamyl-L-2-aminobutyrate. ATP + L-Glutamate + (S)-2-Aminobutanoate <=> ADP + Orthophosphate + gamma-L-Glutamyl-L-2-aminobutyrate (R10993, EC 6.3.2.2). Catalysed by glutamate---cysteine ligase catalytic subunit: PHACADRAFT_258498.
* gamma-L-Glutamyl-L-2-aminobutyrate => Ophthalmate. ATP + gamma-L-Glutamyl-L-2-aminobutyrate + Glycine <=> ADP + Orthophosphate + Ophthalmate (R10994, EC 6.3.2.3). Catalysed by glutathione synthase: PHACADRAFT_265549.
* O-Succinyl-L-homoserine => L-Homocysteine. O-Succinyl-L-homoserine + Hydrogen sulfide <=> L-Homocysteine + Succinate (R01288, EC 2.5.1.48). Catalysed by cystathionine gamma-synthase: PHACADRAFT_115737, PHACADRAFT_88834, PHACADRAFT_137003.
* L-Cysteine <=> Pyruvate. L-Cysteine + H2O <=> Hydrogen sulfide + Pyruvate + Ammonia (R00782, EC 4.4.1.1). Catalysed by cystathionine gamma-lyase: PHACADRAFT_254186.
* 3-Sulfino-L-alanine => 3-Sulfinylpyruvate. 3-Sulfino-L-alanine + 2-Oxoglutarate <=> 3-Sulfinylpyruvate + L-Glutamate (R02619, EC 2.6.1.1). Catalysed by aspartate aminotransferase, cytoplasmic: PHACADRAFT_256136; aspartate aminotransferase, mitochondrial: PHACADRAFT_134034.
* Mercaptopyruvate => Pyruvate. Mercaptopyruvate + Thioredoxin <=> Hydrogen sulfide + Pyruvate + Thioredoxin disulfide (R03105, EC 2.8.1.2). Catalysed by thiosulfate/3-mercaptopyruvate sulfurtransferase: PHACADRAFT_247097.
* L-Cysteine <=> Mercaptopyruvate. L-Cysteine + 2-Oxoglutarate <=> Mercaptopyruvate + Glutamate (R00896, EC 2.6.1.1). Catalysed by aspartate aminotransferase, cytoplasmic: PHACADRAFT_256136; aspartate aminotransferase, mitochondrial: PHACADRAFT_134034.
* L-Cysteate <=> 3-Sulfopyruvate. L-Cysteate + 2-Oxoglutarate <=> 3-Sulfopyruvate + L-Glutamate (R02433, EC 2.6.1.1). Catalysed by aspartate aminotransferase, cytoplasmic: PHACADRAFT_256136; aspartate aminotransferase, mitochondrial: PHACADRAFT_134034.
* L-Cystine => Thiocysteine. L-Cystine + H2O <=> Pyruvate + Ammonia + Thiocysteine (R02408, EC 4.4.1.1). Catalysed by cystathionine gamma-lyase: PHACADRAFT_254186.
* L-Serine => Dehydroalanine. L-Serine <=> Dehydroalanine + H2O (R00590, EC 4.3.1.17). Catalysed by L-serine/L-threonine ammonia-lyase: PHACADRAFT_144419.
* O-Phospho-L-serine <=> 3-Phosphonooxypyruvate. O-Phospho-L-serine + 2-Oxoglutarate <=> 3-Phosphonooxypyruvate + L-Glutamate (R04173, EC 2.6.1.52). Catalysed by phosphoserine aminotransferase: PHACADRAFT_256348.
* 3-Phosphonooxypyruvate <=> 3-Phospho-D-glycerate. 3-Phospho-D-glycerate + NAD+ <=> 3-Phosphonooxypyruvate + NADH + H+ (R01513, EC 1.1.1.95). Catalysed by D-3-phosphoglycerate dehydrogenase / 2-oxoglutarate reductase: PHACADRAFT_247502.
* O-Phospho-L-serine => L-Cysteine. O-Phospho-L-serine + Hydrogen sulfide <=> L-Cysteine + Orthophosphate (R07274, EC 2.5.1.47). Catalysed by cysteine synthase: PHACADRAFT_147089.
* (2R)-3-Sulfolactate <=> 3-Sulfopyruvate. (2R)-3-Sulfolactate + NAD+ <=> 3-Sulfopyruvate + NADH + H+ (R07136, EC 1.1.1.37). Catalysed by malate dehydrogenase: PHACADRAFT_249153, PHACADRAFT_261305.

[Other genes on the map]
* PHACADRAFT_250454: hypothetical protein [K00838; EC 2.6.1.57, 2.6.1.39, 2.6.1.27, 2.6.1.5]
* PHACADRAFT_28172: hypothetical protein [K00838; EC 2.6.1.57, 2.6.1.39, 2.6.1.27, 2.6.1.5]

[Compounds on the reference map, across all species]
S-Adenosyl-L-methionine; S-Adenosyl-L-homocysteine; Pyruvate; L-Alanine; L-Aspartate; Glutathione; Sulfate; L-Serine; L-Methionine; Sulfite; L-Cysteine; 2-Oxobutanoate; L-Homocysteine; 5'-Methylthioadenosine; 3-Phospho-D-glycerate; L-Homoserine; Hydrogen sulfide; Methanethiol; L-Aspartate 4-semialdehyde; L-Cystine; L-Cysteate; 3-Sulfino-L-alanine; D-Cysteine; Mercaptopyruvate; O-Acetyl-L-serine; O-Phospho-L-serine; O-Acetyl-L-homoserine; O-Succinyl-L-homoserine; S-Adenosylmethioninamine; 4-Methylthio-2-oxobutanoic acid; 1-Aminocyclopropane-1-carboxylate; L-Homocystine; Thiocysteine; Dehydroalanine; L-Cystathionine; (S)-2-Aminobutanoate; L-Methionine S-oxide; 4-Phospho-L-aspartate; 5-Methylthio-D-ribose; N-Formylmethionine; 3-Phosphonooxypyruvate; S-Inosyl-L-homocysteine; S-Ribosyl-L-homocysteine; S-Methyl-5-thio-D-ribose 1-phosphate; S-Methyl-5-thio-D-ribulose 1-phosphate; Nicotianamine; Aminoacyl-L-methionine; S-Glutathionyl-L-cysteine; 3-Sulfinylpyruvate; 3-Sulfopyruvate; 3-Mercaptolactate; S-Sulfo-L-cysteine; Ethylene; 3-(Methylthio)propanoate; Sulfur dioxide; 1-Deoxy-D-xylulose 5-phosphate; HSO3-; (S)-3-Sulfolactate; (2R)-3-Sulfolactate; 1,2-Dihydroxy-5-(methylthio)pent-1-en-3-one; 2,3-Diketo-5-methylthiopentyl-1-phosphate; 2-Hydroxy-3-keto-5-methylthiopentenyl-1-phosphate; N-Acyl-L-homoserine lactone; 5'-S-Methyl-5'-thioinosine; gamma-L-Glutamyl-L-2-aminobutyrate; Ophthalmate; S-Methyl-1-thio-D-xylulose 5-phosphate

[Modules complete in this genome]
* Methionine degradation (M00035)
* Cysteine biosynthesis, homocysteine + serine => cysteine (M00338)

[Related pathways]
* Glycolysis / Gluconeogenesis; Alanine, aspartate and glutamate metabolism; Glycine, serine and threonine metabolism; Valine, leucine and isoleucine biosynthesis; Taurine and hypotaurine metabolism; Glutathione metabolism; Pyruvate metabolism; Propanoate metabolism; Pantothenate and CoA biosynthesis; Terpenoid backbone biosynthesis; Sulfur metabolism
